EMBL GEMs Pseudorhodobacter aquimaris KCTC 23043: Fatty acid synthesis
Organism: Pseudorhodobacter aquimaris KCTC 23043
3 reactions and 2 genes.
The model file names no subsystems; reactions are grouped by the subsystem or pathway that their identifiers have in BiGG, VMH, KEGG or MetaCyc, so a group may be only a fragment of its pathway.

- Acetyl-CoA + 23 H+ + 8 Malonyl-CoA + 16 NADPH -> 8 CO2 + 9 CoA + 7 H2O + 16 NADP+ + Octadecanoate (n-C18:0) in the cytosol. B-ketoacyl synthetase (octadecanoate) (EC 2.3.1.41), encoded by WP_050527278.1 and WP_050528287.1.
- Acetyl-CoA + 22 H+ + 8 Malonyl-CoA + 15 NADPH -> 8 CO2 + 9 CoA + 7 H2O + 15 NADP+ + Octadecenoate (n-C18:1) in the cytosol. B-ketoacyl synthetase (n-C18:1), encoded by WP_050527278.1 and WP_050528287.1.
- Acetyl-CoA + 19 H+ + 7 Malonyl-CoA + 13 NADPH -> 7 CO2 + 8 CoA + 6 H2O + Hexadecenoate (n-C16:1) + 13 NADP+ in the cytosol. B-ketoacyl synthetase (n-C16:1), encoded by WP_050527278.1 and WP_050528287.1.